Organism: Rattus norvegicus (translated from human by orthology)

Regulation collected from pathway and interaction resources:
[this gene product] ([this gene product]) acts on [this gene product] [HINT, HPRD, REACH; PMID 1519061, 16299511, 18384083, 19279214, 19404396, 20953164, 22803592, 23893133, 24419375, 25232683, 27580874, 28045382, 28262393, 29162807, 29429937, 30348784, 30474048, 31883792, 32012279, 33977052, 35768468, 36198791, 36496072, 37192161, 37857637, 38167918, 10075700, 10757985, 21236315]
Egfr inhibits (majority of sources) or activates [this gene product] [BEL-Large-Corpus, BioGRID, HINT, HPRD, HPRD-phos, InnateDB, IntAct, Lit-BM-17, PhosphoPoint, PhosphoSite, SIGNOR, SPIKE, Sparser, Wang, iPTMnet, phosphoELM; PMID 12359306, 14960328, 11853560, 16799092, 20029029, 24658140, 25402006, 12153558, 16497976, 17016520, 17287340, 17389395, 18578522, 18669648, 18707149, 19901323, 20068231, 15592455, 2843348, 7925415, 8639568, 15212693, 15866726, 3415247, 17145710]
Insr inhibits [this gene product] [HPRD, HPRD-phos, PhosphoPoint, PhosphoSite, SIGNOR, iPTMnet, phosphoELM; PMID 12153558, 16497976, 17016520, 17287340, 17389395, 18578522, 18669648, 18707149, 19901323, 20068231, 8639568, 15592455, 2843348, 7925415, 3415247]
Csnk2a1 (Casein kinase II subunit alpha) inhibits [this gene product] [HINT, HPRD, PhosphoPoint, PhosphoSite, SIGNOR, phosphoELM; PMID 11827172, 12901717, 3472906, 1520270, 8206911, 8639568, 92065884, 17173306, 17329434, 25108821, 26675311]
Map3k7 (Mitogen-activated protein kinase kinase kinase 7) acts on [this gene product] [ACSN, PhosphoPoint, SPIKE; PMID 11274345, 11796223, 14741051, 15036616, 17593948, 18235236, 18855897, 19136967, 19608982, 2550447, 14743216]
A6I8I5 activates [this gene product] [HINT, IntAct, Lit-BM-17, SIGNOR; PMID 16760425, 17719545, 18694559, 35271311, 26638075, 27173435]
Camkk2 acts on [this gene product] [HINT, HPRD, PhosphoPoint; PMID 20562859, 33961781, 35271311, 11395482, 9822657]
Camk1 (Calcium/calmodulin-dependent protein kinase type 1) acts on [this gene product] [DIP, HINT, HPRD, PhosphoPoint; PMID 20668654, 12475216, 33961781, 7559563]
Camk2g acts on [this gene product] [BioGRID, DIP, HINT, HPRD, PhosphoPoint, Wang; PMID 10860555, 20668654, 33961781, 35271311]
Csnk2a2 acts on [this gene product] [HPRD, PhosphoPoint, PhosphoSite, phosphoELM; PMID 1520270, 8206911, 8639568, 92065884]
Camkk1 acts on [this gene product] [HINT, HPRD, PhosphoPoint; PMID 33961781, 35271311, 7642608]
Drd2 (Dopamine receptor D2) acts on [this gene product] [Cellinker, HINT; PMID 19632986, 16051151, 28298427]
Fer (Tyrosine-protein kinase Fer) acts on [this gene product] [HPRD, PhosphoPoint; PMID 10411641, 3350007, 3472906]
Mylk acts on [this gene product] [BioGRID, HINT, HPRD, Lit-BM-17, PhosphoPoint, REACH; PMID 1519061, 7947686, 8806714]
A6IC17 acts on [this gene product] [PhosphoPoint, SPIKE; PMID 14743216, 17145710]
Myc (Myc proto-oncogene protein) inhibits [this gene product] [BioGRID, SPIKE; PMID 27926480, 17093053]
Phkg1 (Phosphorylase b kinase gamma catalytic chain, skeletal muscle/heart isoform) acts on [this gene product] [HINT, HPRD, PhosphoPoint, Wang; PMID 38548794, 2507540]
Ppp1cb (Serine/threonine-protein phosphatase PP1-beta catalytic subunit) inhibits [this gene product] [HINT, Wang; PMID 26496610, 35271311]
A0A0G2K8Y1 acts on [this gene product] [PhosphoPoint, SPIKE; PMID 14743216]
A6HJQ8 acts on [this gene product] [PhosphoPoint, SPIKE; PMID 14743216]
A6IH00 acts on [this gene product] [PhosphoPoint, SPIKE; PMID 14743216]
A6IIB5 acts on [this gene product] [PhosphoPoint, SPIKE; PMID 14743216]
A6IW61 acts on [this gene product] [PhosphoPoint, SPIKE; PMID 14743216]
A6IWH5 acts on [this gene product] [HPRD, PhosphoPoint; PMID 9753452]
Camk4 (Calcium/calmodulin-dependent protein kinase type IV) activates [this gene product] [DIP, Wang; PMID 20668654]
Chuk acts on [this gene product] [PhosphoPoint, SPIKE; PMID 14743216]
Grk4 acts on [this gene product] [HPRD, PhosphoPoint; PMID 9092566]
Jak2 (Tyrosine-protein kinase JAK2) activates (majority of sources) or inhibits [this gene product] [REACH, Wang; PMID 19341767]
Map3k1 acts on [this gene product] [PhosphoPoint, SPIKE; PMID 14743216]
Ripk3 acts on [this gene product] [PhosphoPoint, SPIKE; PMID 14743216]
Signalling regulators without a cited paper, each activates (majority of sources) or inhibits [this gene product]: A0A8I6AM23, A6JPB2, Ifng [Wang]
Signalling regulators without a cited paper, each inhibits [this gene product]: A0A8I6G7A0, A6KME6, Ppp1ca, Ppp1cc, Ppp1r3a, Ppp1r3b [Wang]
Signalling regulators without a cited paper, each activates [this gene product]: A6HG68, A6JD04, Inpp5j, Plcb1, Plcg1 [Cui2007, Wang]; Egf, Mtor [Wang]; Rap1a, Rap1b, Terf2ip [KEGG]
Signalling regulators without a cited paper, each acts on [this gene product]: Map3k8 [PhosphoPoint]
A0A0G2JSI8 induces transcription of [this gene product] [ExTRI, HTRIdb; PMID 16619263, 20610535]
E2f4 induces transcription of [this gene product] [DoRothEA-A, HTRIdb, JASPAR, PAZAR, RegNetwork, TRED, DoRothEA confidence A; PMID 17531812]
Foxp3 regulates transcription of [this gene product] [HTRIdb; PMID 20554955]
Phosphorylation at Thr45 by Camk4 [PhosphoSite]
Phosphorylation at Thr80 by Csnk2a1 [KEA, PhosphoSite, SIGNOR, phosphoELM; PMID 92065884, 26675311]; Csnk2a2 [KEA, phosphoELM; PMID 92065884]
Phosphorylation at Ser82 by Csnk2a1 [PhosphoSite, SIGNOR; PMID 26675311]
Phosphorylation at Tyr100 by Egfr [BEL-Large-Corpus, HPRD, KEA, PhosphoSite, SIGNOR, Sparser, phosphoELM; PMID 12153558, 16497976, 17016520, 17287340, 17389395, 18578522, 18669648, 18707149, 19901323, 20068231, 15592455, 2843348, 7925415, 8639568, 15212693, 15866726, 3415247]; Insr [HPRD, KEA, PhosphoSite, SIGNOR, phosphoELM; PMID 12153558, 16497976, 17016520, 17287340, 17389395, 18578522, 18669648, 18707149, 19901323, 20068231, 15592455, 2843348, 7925415, 8639568, 3415247]; Src [PhosphoSite, REACH, Sparser; PMID 15866726, 18255058, 28462395]
Phosphorylation at Ser102 by Csnk2a1 [KEA, PhosphoSite, SIGNOR, phosphoELM; PMID 92065884, 26675311]; Csnk2a2 [KEA, phosphoELM; PMID 92065884]
Phosphorylation at Thr118 by Csnk2a1 [PhosphoSite, SIGNOR; PMID 26675311]
Phosphorylation at Tyr139 by Insr [HPRD, KEA; PMID 8639568]; Src [PhosphoSite, Sparser; PMID 15866726]
Binding partners, no direction known: A0A8I5ZYY0 [HINT, Lit-BM-17, SPIKE; PMID 16522924, 20000738]; A6IXY6 [HPRD, SPIKE; PMID 10757985, 16189514]; A6J3X1 [HINT, Lit-BM-17, SPIKE; PMID 16522924, 20000738]; A6KKA0 [HINT, HPRD, Lit-BM-17, SPIKE; PMID 12051765, 27880917]; A6KLN9 [HINT, Lit-BM-17, SPIKE; PMID 16522924, 20000738]; A6KNB5 [HINT, Lit-BM-17, SPIKE; PMID 16522924, 20000738]; Ace2 [HINT, SPIKE; PMID 18070603, 19164471]; Akap9 [HINT, HPRD, Lit-BM-17; PMID 12221128, 33961781]; Atp2b4 [DIP, HINT; PMID 10493800, 19996092, 33961781, 35271311]; Cacna1s [ELM, HINT; PMID 19473981]; Cald1 [HPRD, SPIKE; PMID 11736632, 9003189, 16189514]; Cep290 [HINT, IntAct; PMID 18694559, 23446637, 33961781, 35271311]; Cftr [HINT, IntAct; PMID 26618866, 29924966, 35156780]; Clta [CA1, Cui2007, Wang; PMID 7836475]; Cnn1 [HPRD, SPIKE; PMID 2161834, 2455687, 16189514]; Drc9 [HINT, HuRI; PMID 24787902]; Edf1 [HPRD, SPIKE; PMID 10816571, 16189514]; Fkbp8 [HINT, InnateDB, Lit-BM-17, SPIKE; PMID 15757646, 15990872, 17379601, 17942410]; Gap43 [DIP, HPRD, SPIKE; PMID 8872303, 12805215, 8900147, 16189514]; Grb7 [HPRD, Lit-BM-17; PMID 15806159]; H2ac18 [HINT, Lit-BM-17, SPIKE; PMID 16522924, 20000738]; H2ac25 [HINT, Lit-BM-17, SPIKE; PMID 16522924, 20000738]; H2aj [HINT, Lit-BM-17, SPIKE; PMID 16522924, 20000738]; Hist1h2anl2 [HINT, Lit-BM-17, SPIKE; PMID 16522924, 20000738]; Hsp90aa1 [HPRD, SPIKE; PMID 8486648, 16189514]; Iqcb1 [HINT, HPRD, IntAct, Lit-BM-17; PMID 15723066, 21565611, 21602787, 23446637, 33961781, 35271311, 27173435]; Iqcn [HPRD, IntAct, SPIKE; PMID 16189514, 25416956, 17145710]; Itpka [HINT, HPRD; PMID 25101901, 1660262]; Kcnh1 [HINT, IntAct, Lit-BM-17; PMID 10880439, 20708613, 16478480]; Kcnn2 [DIP, HINT, HPRD; PMID 19815520, 11323678, 29214998, 29576321]
Binding partners, no direction known: Mrpl20 [HPRD, SPIKE; PMID 16169070]; Myo10 [DOMINO, ELM, HINT, HPRD, SPIKE; PMID 18570893, 20731332, 27580874, 11278607]; Myo1c [HINT, SPIKE; PMID 24636949, 35271311, 17050716]; Myo6 [HPRD, SPIKE; PMID 16169070, 15037754, 17145710]; Myrip [CA1, Cui2007, Wang; PMID 10336484, 1469047]; Neurod1 [HPRD, SPIKE; PMID 10757985, 16189514]; Nos2 [HINT, InnateDB, Lit-BM-17, Wang; PMID 19737939, 22486744, 28121131, 19358819, 23438482]; Pcp4 [HINT, HPRD; PMID 27876793, 14551202]; Phka1 [HINT, Wang; PMID 33961781, 35271311]; Phka2 [HINT, Wang; PMID 33961781, 35271311]; Phkb [BioGRID, HINT, Wang; PMID 2853949, 33961781, 35271311]; Plcb3 [HPRD, Wang; PMID 12821674]; Poc5 [HINT, HuRI; PMID 35709258]; Ppef1 [HINT, HPRD, Lit-BM-17, SPIKE; PMID 12051765, 27880917, 28330616, 16189514]; Rab3b [HPRD, SPIKE; PMID 11741295, 16189514]; Rala [HINT, HPRD, Lit-BM-17, SPIKE; PMID 12034722, 15817490, 35271311, 9188503]; Ralb [HPRD, Lit-BM-17, SPIKE; PMID 12034722, 16189514]; Rel [HPRD, InnateDB; PMID 12556500]; Rela [HPRD, InnateDB, SPIKE; PMID 12556500, 14743216]; Scn2a [HINT, IntAct; PMID 25232683, 33770503, 36950384]; Snca [BioGRID, HINT, HPRD; PMID 12358748, 12610000, 23607618]; Tbc1d1 [HINT, HuRI; PMID 33961781, 35271311]; Tsc2 [HINT, InnateDB, Lit-BM-17; PMID 11811958, 15851513]

Target: Calm1
Identifier: P0DP29
Protein name: Calmodulin-1